Organism: Pantoea coffeiphila. Proteins placed by automatic annotation (unreviewed entries).

Member: anhydro-N-acetylmuramic acid kinase (EC 2.7.1.170). Genes: anmK (CQW29_22280, A0A2S9I5Y9)
  1,6-anhydro-N-acetyl-beta-muramate + ATP + H2O = N-acetyl-D-muramate 6-phosphate + ADP + H(+) [RHEA:24952]
Member: N-acetylmuramic acid 6-phosphate etherase (EC 4.2.1.126). Genes: murQ (CQW29_13220, A0A2S9IB11)
  N-acetyl-D-muramate 6-phosphate + H2O = N-acetyl-D-glucosamine 6-phosphate + (R)-lactate [RHEA:26410]

Pathway: 1,6-anhydro-N-acetylmuramate degradation (amino-sugar metabolism) in Pantoea coffeiphila.
